Pathway: One carbon pool by folate - Polyergus mexicanus
KEGG pathway pmec00670
Organism: Polyergus mexicanus (Eukaryotes > Animals > Insects > Hymenoptera)
Derived from the reference map by orthology, which does not show that the pathway is active here.
Class: Metabolism > Metabolism of cofactors and vitamins

## C1-unit interconversion, eukaryotes (module M00141, complete in this genome)
Step 1: Tetrahydrofolate <=> 5,10-Methylenetetrahydrofolate. 5,10-Methylenetetrahydrofolate + Glycine + H2O <=> Tetrahydrofolate + L-Serine (R00945, EC 2.1.2.1). Catalysed by glycine hydroxymethyltransferase: Shmt (138941467).
Step 2: 5,10-Methylenetetrahydrofolate <=> 5,10-Methenyltetrahydrofolate. 5,10-Methylenetetrahydrofolate + NADP+ <=> 5,10-Methenyltetrahydrofolate + NADPH (R01220, EC 1.5.1.5). Catalysed by methylenetetrahydrofolate dehydrogenase (NADP+) / methenyltetrahydrofolate cyclohydrolase / formyltetrahydrofolate synthetase: Pug (138943236). Alternatively: 5,10-Methylenetetrahydrofolate + NAD+ <=> 5,10-Methenyltetrahydrofolate + NADH (R01218, EC 1.5.1.15). Catalysed by methylenetetrahydrofolate dehydrogenase(NAD+) / 5,10-methenyltetrahydrofolate cyclohydrolase: 138937168.
Step 3: 5,10-Methenyltetrahydrofolate <=> 10-Formyltetrahydrofolate. 5,10-Methenyltetrahydrofolate + H2O <=> 10-Formyltetrahydrofolate + H+ (R01655, EC 3.5.4.9). Catalysed by methylenetetrahydrofolate dehydrogenase (NADP+) / methenyltetrahydrofolate cyclohydrolase / formyltetrahydrofolate synthetase: Pug; methylenetetrahydrofolate dehydrogenase(NAD+) / 5,10-methenyltetrahydrofolate cyclohydrolase: 138937168.
Step 4: 10-Formyltetrahydrofolate <=> Tetrahydrofolate. Tetrahydrofolate + Formate + ATP <=> ADP + Orthophosphate + 10-Formyltetrahydrofolate (R00943, EC 6.3.4.3). Catalysed by methylenetetrahydrofolate dehydrogenase (NADP+) / methenyltetrahydrofolate cyclohydrolase / formyltetrahydrofolate synthetase: Pug.

## Methionine degradation (module M00035, complete in this genome)
Step 1: L-Methionine => S-Adenosyl-L-methionine. Orthophosphate + Diphosphate + S-Adenosyl-L-methionine <=> ATP + L-Methionine + H2O (R00177, EC 2.5.1.6). Catalysed by S-adenosylmethionine synthetase: Sam-s (138940125).
Step 2: S-Adenosyl-L-methionine => S-Adenosyl-L-homocysteine. S-Adenosyl-L-methionine + DNA cytosine <=> S-Adenosyl-L-homocysteine + 5-Methylcytosine in DNA (R04858, EC 2.1.1.37). Catalysed by DNA (cytosine-5)-methyltransferase 1: Dnmt1a (138941118).
Step 3: S-Adenosyl-L-homocysteine => L-Homocysteine. S-Adenosyl-L-homocysteine + H2O <=> Adenosine + L-Homocysteine (R00192, EC 3.13.2.1). Catalysed by adenosylhomocysteinase: Ahcy (138936320), 138940303.
Step 4: L-Serine + L-Homocysteine => L-Cystathionine. L-Serine + L-Homocysteine <=> L-Cystathionine + H2O (R01290, EC 4.2.1.22). Catalysed by cystathionine beta-synthase: Cbs (138940007).

## Further reactions
Sarcosine => Glycine. Sarcosine + Tetrahydrofolate + Electron-transferring flavoprotein <=> Glycine + 5,10-Methylenetetrahydrofolate + Reduced electron-transferring flavoprotein (R00611, EC 1.5.8.3). Catalysed by sarcosine dehydrogenase: 138941706.
L-Cystathionine => L-Cysteine. L-Cystathionine + H2O <=> L-Cysteine + Ammonia + 2-Oxobutanoate (R01001, EC 4.4.1.1). Catalysed by cystathionine gamma-lyase: Cth (138933941).
Betaine aldehyde => Betaine. Betaine aldehyde + NAD+ + H2O <=> Betaine + NADH + 2 H+ (R02565, EC 1.2.1.8). Catalysed by aldehyde dehydrogenase family 7 member A1: Aldh7a1 (138943304).
Betaine aldehyde => Betaine. Betaine aldehyde + NADP+ + H2O <=> Betaine + NADPH + 2 H+ (R02566, EC 1.2.1.8). Catalysed by aldehyde dehydrogenase family 7 member A1: Aldh7a1.
Tetrahydrofolate <=> 5,10-Methylenetetrahydrofolate. [Protein]-S8-aminomethyldihydrolipoyllysine + Tetrahydrofolate <=> Dihydrolipoylprotein + 5,10-Methylenetetrahydrofolate + Ammonia (R04125, EC 2.1.2.10). Catalysed by glycine cleavage system T protein (aminomethyltransferase): 138941263.
5,10-Methylenetetrahydrofolate <=> Dihydrofolate. dUMP + 5,10-Methylenetetrahydrofolate <=> Dihydrofolate + dTMP (R02101, EC 2.1.1.45). Catalysed by thymidylate synthase: Ts (138938848).
Dihydrofolate <=> Tetrahydrofolate. Tetrahydrofolate + NAD+ <=> Dihydrofolate + NADH + H+ (R00936, EC 1.5.1.3). Catalysed by dihydrofolate reductase: Dhfr (138942081).
Dihydrofolate <=> Tetrahydrofolate. Tetrahydrofolate + NADP+ <=> Dihydrofolate + NADPH + H+ (R00939, EC 1.5.1.3). Catalysed by dihydrofolate reductase: Dhfr.
5,10-Methenyltetrahydrofolate => Folinic acid. Folinic acid <=> 5,10-Methenyltetrahydrofolate + H2O (R02300, EC 2.1.2.10). Catalysed by glycine cleavage system T protein (aminomethyltransferase): 138941263.
Folinic acid => 5,10-Methenyltetrahydrofolate. ATP + Folinic acid + H+ <=> ADP + Orthophosphate + 5,10-Methenyltetrahydrofolate (R02301, EC 6.3.3.2). Catalysed by 5-formyltetrahydrofolate cyclo-ligase: Mthfs (138936296).
5,10-Methenyltetrahydrofolate => Tetrahydrofolate. 5'-Phosphoribosylglycinamide + 5,10-Methenyltetrahydrofolate + H2O <=> 5'-Phosphoribosyl-N-formylglycinamide + Tetrahydrofolate (R04326, EC 2.1.2.2). Catalysed by phosphoribosylamine--glycine ligase / phosphoribosylglycinamide formyltransferase / phosphoribosylformylglycinamidine cyclo-ligase: Gart (138943352).
10-Formyltetrahydrofolate => Tetrahydrofolate. 10-Formyltetrahydrofolate + NADP+ + H2O <=> Tetrahydrofolate + CO2 + NADPH + H+ (R00941, EC 1.5.1.6). Catalysed by formyltetrahydrofolate dehydrogenase: 138936619.
10-Formyltetrahydrofolate <=> Tetrahydrofolate. 10-Formyltetrahydrofolate + 5'-Phosphoribosylglycinamide <=> Tetrahydrofolate + 5'-Phosphoribosyl-N-formylglycinamide (R04325, EC 2.1.2.2). Catalysed by phosphoribosylamine--glycine ligase / phosphoribosylglycinamide formyltransferase / phosphoribosylformylglycinamidine cyclo-ligase: Gart.
10-Formyltetrahydrofolate <=> Tetrahydrofolate. 10-Formyltetrahydrofolate + 1-(5'-Phosphoribosyl)-5-amino-4-imidazolecarboxamide <=> Tetrahydrofolate + 1-(5'-Phosphoribosyl)-5-formamido-4-imidazolecarboxamide (R04560, EC 2.1.2.3). Catalysed by phosphoribosylaminoimidazolecarboxamide formyltransferase / IMP cyclohydrolase: 138941743.
Glycine + S-Adenosyl-L-methionine => Sarcosine + S-Adenosyl-L-homocysteine. S-Adenosyl-L-methionine + Glycine <=> S-Adenosyl-L-homocysteine + Sarcosine (R00367, EC 2.1.1.20). Catalysed by glycine N-methyltransferase: Gnmt (138938808).
L-Homocysteine => L-Methionine. S-Methyl-L-methionine + L-Homocysteine <=> 2 L-Methionine (R11063, EC 2.1.1.10). Catalysed by homocysteine S-methyltransferase: 138933970, 138933978.
Folate => Tetrahydrofolate. Tetrahydrofolate + 2 NAD+ <=> Folate + 2 NADH + 2 H+ (R00937, EC 1.5.1.3). Catalysed by dihydrofolate reductase: Dhfr.
Folate => Tetrahydrofolate. Tetrahydrofolate + 2 NADP+ <=> Folate + 2 NADPH + 2 H+ (R00940, EC 1.5.1.3). Catalysed by dihydrofolate reductase: Dhfr.
Folate <=> Dihydrofolate. Dihydrofolate + NAD+ <=> Folate + NADH + H+ (R02235, EC 1.5.1.3). Catalysed by dihydrofolate reductase: Dhfr.
Folate <=> Dihydrofolate. Dihydrofolate + NADP+ <=> Folate + NADPH + H+ (R02236, EC 1.5.1.3). Catalysed by dihydrofolate reductase: Dhfr.

## Other genes on the map
138936654: glycine dehydrogenase (decarboxylating), mitochondrial [K00281; EC 1.4.4.2]
138934188: dihydrolipoyl dehydrogenase, mitochondrial [K00382; EC 1.8.1.4]
Ppl (138939899): (RefSeq) glycine cleavage system H protein, mitochondrial [K02437]
138936029

## Modules complete in this genome
Methionine degradation (M00035)
C1-unit interconversion, eukaryotes (M00141)
Cysteine biosynthesis, homocysteine + serine => cysteine (M00338)
Glycine cleavage system (M00621)
